Pathway: Galactose metabolism - Lactobacillus panisapium
KEGG pathway lpai00052
Organism: Lactobacillus panisapium (Prokaryotes > Bacteria > Bacilli > Lactobacillus)
Projected from a reference pathway through KEGG orthologs, so not all of it need apply to this organism.
Class: Metabolism > Carbohydrate metabolism

Galactose degradation, Leloir pathway, galactose => alpha-D-glucose-1P (module M00632, complete in this genome)
(1) D-Galactose <=> alpha-D-Galactose (R10619, EC 5.1.3.3). Catalysed by aldose 1-epimerase: GYM71_08135.
(2) alpha-D-Galactose => alpha-D-Galactose 1-phosphate. ATP + alpha-D-Galactose <=> ADP + alpha-D-Galactose 1-phosphate (R01092, EC 2.7.1.6). Catalysed by galactokinase: GYM71_07500.
(3) alpha-D-Galactose 1-phosphate + UDP-glucose <=> UDP-alpha-D-galactose + D-Glucose 1-phosphate. UDP-glucose + alpha-D-Galactose 1-phosphate <=> D-Glucose 1-phosphate + UDP-alpha-D-galactose (R00955, EC 2.7.7.12). Catalysed by UDPglucose--hexose-1-phosphate uridylyltransferase: galT (GYM71_07495).
(4) UDP-alpha-D-galactose <=> UDP-glucose. UDP-glucose <=> UDP-alpha-D-galactose (R00291, EC 5.1.3.2). Catalysed by UDP-glucose 4-epimerase: galE (GYM71_02005).

Further reactions
D-Galactonate => 2-Dehydro-3-deoxy-D-galactonate. D-Galactonate <=> 2-Dehydro-3-deoxy-D-galactonate + H2O (R03033, EC 4.2.1.6). Catalysed by galactonate dehydratase: dgoD (GYM71_01590).
D-Tagatose 6-phosphate <=> D-Tagatose 1,6-bisphosphate. D-Tagatose 6-phosphate + ATP <=> D-Tagatose 1,6-bisphosphate + ADP (R03236, EC 2.7.1.11, 2.7.1.144). Catalysed by 6-phosphofructokinase 1: pfkA (GYM71_04775); tagatose 6-phosphate kinase: GYM71_10040.
D-Tagatose 1,6-bisphosphate <=> Glycerone phosphate + D-Glyceraldehyde 3-phosphate (R01069, EC 4.1.2.40). Catalysed by tagatose 1,6-diphosphate aldolase: GYM71_02225.
D-Tagatose 6-phosphate <=> D-Tagatose 1,6-bisphosphate. CTP + D-Tagatose 6-phosphate <=> CDP + D-Tagatose 1,6-bisphosphate (R03237, EC 2.7.1.11). Catalysed by 6-phosphofructokinase 1: pfkA.
D-Tagatose 6-phosphate <=> D-Tagatose 1,6-bisphosphate. UTP + D-Tagatose 6-phosphate <=> UDP + D-Tagatose 1,6-bisphosphate (R03238, EC 2.7.1.11). Catalysed by 6-phosphofructokinase 1: pfkA.
D-Tagatose 6-phosphate <=> D-Tagatose 1,6-bisphosphate. ITP + D-Tagatose 6-phosphate <=> IDP + D-Tagatose 1,6-bisphosphate (R03239, EC 2.7.1.11). Catalysed by 6-phosphofructokinase 1: pfkA.
Galactitol => Galactitol 1-phosphate. Galactitol + Protein N(pi)-phospho-L-histidine <=> Galactitol 1-phosphate + Protein histidine (R05570, EC 2.7.1.200). Catalysed by galactitol PTS system EIIA component: GYM71_01525, GYM71_01575, GYM71_02165, GYM71_08845, GYM71_09465, GYM71_10050; galactitol PTS system EIIB component: GYM71_01535, GYM71_01580, GYM71_08835, GYM71_09470, GYM71_10055; galactitol PTS system EIIC component: GYM71_00280, GYM71_01530, GYM71_01585, GYM71_08840, GYM71_09475, GYM71_10060.
D-Galactose <=> D-Tagatose (R13545, EC 5.3.1.4). Catalysed by L-arabinose isomerase: araA (GYM71_08140).
Lactose => alpha-D-Glucose + D-Galactose. Lactose + H2O <=> alpha-D-Glucose + D-Galactose (R01678, EC 3.2.1.23). Catalysed by beta-galactosidase: GYM71_04190.
D-Galactose 6-phosphate <=> D-Tagatose 6-phosphate (R03240, EC 5.3.1.26). Catalysed by galactose-6-phosphate isomerase: lacA (GYM71_02155), lacB (GYM71_02160).
Galactan => D-Galactose. Galactan + H2O <=> D-Galactose + Galactan (R01105, EC 3.2.1.23). Catalysed by beta-galactosidase: GYM71_04190.
Sucrose => D-Glucose + D-Fructose. Sucrose + H2O <=> D-Fructose + D-Glucose (R00801, EC 3.2.1.20, 3.2.1.26). Catalysed by alpha-glucosidase: GYM71_09650; beta-fructofuranosidase: GYM71_00385, GYM71_00835, GYM71_00845, GYM71_02920, GYM71_08335.
Raffinose => Melibiose. Raffinose + H2O <=> Melibiose + D-Fructose (R02410, EC 3.2.1.26). Catalysed by beta-fructofuranosidase: GYM71_00385, GYM71_00835, GYM71_00845, GYM71_02920, GYM71_08335.
Stachyose => D-Gal alpha 1->6D-Gal alpha 1->6D-Glucose. Stachyose + H2O <=> D-Gal alpha 1->6D-Gal alpha 1->6D-Glucose + D-Fructose (R03635, EC 3.2.1.26). Catalysed by beta-fructofuranosidase: GYM71_00385, GYM71_00835, GYM71_00845, GYM71_02920, GYM71_08335.
D-Glucose 1-phosphate <=> UDP-glucose. UTP + D-Glucose 1-phosphate <=> Diphosphate + UDP-glucose (R00289, EC 2.7.7.9). Catalysed by UTP--glucose-1-phosphate uridylyltransferase: galU (GYM71_03460).
D-Glucose 1-phosphate <=> alpha-D-Glucose 6-phosphate (R00959, EC 5.4.2.2). Catalysed by phosphoglucomutase: GYM71_03740.
N-Acetyl-D-galactosamine => N-Acetyl-D-galactosamine 6-phosphate. N-Acetyl-D-galactosamine + Protein N(pi)-phospho-L-histidine <=> N-Acetyl-D-galactosamine 6-phosphate + Protein histidine (R08366, EC 2.7.1.-). Catalysed by N-acetylgalactosamine PTS system EIIA component: GYM71_01620.
D-Galactosamine 6-phosphate => D-Tagatose 6-phosphate. D-Galactosamine 6-phosphate + H2O <=> D-Tagatose 6-phosphate + Ammonia (R08365, EC 3.5.99.-). Catalysed by D-galactosamine 6-phosphate deaminase/isomerase: GYM71_02190.
D-Galactosamine => D-Galactosamine 6-phosphate. D-Galactosamine + Protein N(pi)-phospho-L-histidine <=> D-Galactosamine 6-phosphate + Protein histidine (R08367, EC 2.7.1.-). Catalysed by N-acetylgalactosamine PTS system EIIA component: GYM71_01620; galactosamine PTS system EIIB component: agaB (GYM71_01605); galactosamine PTS system EIIC component: agaC (GYM71_01610); galactosamine PTS system EIID component: agaD (GYM71_01615).

Modules complete in this genome
Galactose degradation, Leloir pathway, galactose => alpha-D-glucose-1P (M00632)
UDP-Gal biosynthesis, Gal => UDP-Gal (M00554)
